Peptidoglycan recycling in Rhodoferax aquaticus

Class: Cell wall biogenesis. Proteins placed by automatic annotation (unreviewed entries).

Member: anhydro-N-acetylmuramic acid kinase (EC 2.7.1.170). Genes: anmK (EXZ61_18340, A0A515ETM6)
  1,6-anhydro-N-acetyl-beta-muramate + ATP + H2O = N-acetyl-D-muramate 6-phosphate + ADP + H(+) [RHEA:24952]
Member: UDP-N-acetylmuramate L-alanyl-gamma-D-glutamyl-meso-2,6-diaminoheptanedioate ligase (EC 6.3.2.45). Genes: mpl (EXZ61_05235, A0A515ELW8)
  UDP-N-acetyl-alpha-D-muramate + L-alanyl-gamma-D-glutamyl-meso-2,6-diaminopimelate + ATP = UDP-N-acetyl-alpha-D-muramoyl-L-alanyl-gamma-D-glutamyl-meso-2,6-diaminopimelate + ADP + phosphate + H(+) [RHEA:29563]
Other members. Genes: nagZ (EXZ61_15230, A0A515ES27)
